EMBL GEMs Sulfurihydrogenibium subterraneum DSM 15120: genome-scale metabolic model of Sulfurihydrogenibium subterraneum DSM 15120
Built automatically with CarveMe from the RefSeq genome (Machado et al. 2018, PMID 30192979).

The model has 1133 reactions, 908 metabolites and 449 genes. Metabolites by compartment: cytosol 682, periplasm 134, extracellular space 92.
The model file names no subsystems; reactions are grouped by the subsystem or pathway that their identifiers have in BiGG, VMH, KEGG or MetaCyc, so a group may be only a fragment of its pathway.

Subsystems (reactions, genes):
- Cofactor and Prosthetic Group Biosynthesis: 113, 87
- Cell Envelope Biosynthesis: 108, 29
- Exchange and demand reactions: 94, 0
- Glycerophospholipid metabolism: 91, 11
- Transport, Inner Membrane: 86, 20
- Nucleotide Salvage Pathway: 62, 30
- Lipopolysaccharide Biosynthesis / Recycling: 54, 23
- Transport, Outer Membrane Porin: 45, 2
- Transport: 38, 15
- Alternate Carbon Metabolism: 32, 22
- Arginine and proline metabolism: 28, 22
- Membrane Lipid Metabolism: 26, 8
- Transport, extracellular: 25, 9
- Purine and Pyrimidine Biosynthesis: 23, 23
- Tyrosine, Tryptophan, and Phenylalanine Metabolism: 20, 18
- Inorganic Ion Transport and Metabolism: 18, 13
- Valine, leucine, and isoleucine metabolism: 15, 10
- Glycolysis / Gluconeogenesis: 14, 16
- Threonine and Lysine Metabolism: 13, 14
- Transport, Outer Membrane: 12, 6
- Folate Metabolism: 12, 7
- Murein Biosynthesis: 12, 4
- Vitamins and Cofactor Biosynthesis: 10, 8
- Murein Recycling: 10, 10
- Histidine metabolism: 10, 10
- Citric Acid Cycle: 9, 12
- Cysteine Metabolism: 9, 9
- Reactions with no subsystem: 9, 11
- Oxidative Phosphorylation: 9, 5
- Amino Acid Metabolism: 7, 3
- Pentose phosphate pathway: 7, 7
- Nitrogen metabolism: 6, 4
- Alanine and Aspartate Metabolism: 6, 6
- Energy Metabolism: 6, 3
- Amino acids and related molecules: 6, 4
- 4 hydroxyphenylacetate catabolism: 5, 2
- Pyruvate metabolism: 5, 3
- Methionine Metabolism: 4, 5
- Glycine and Serine Metabolism: 4, 4
- NAD Metabolism: 4, 1
- Nucleotide Metabolism: 3, 3
- Aromatic Compound degradation: 3, 1
- Glutamate metabolism: 3, 2
- TCA cycle: 3, 4
- Thiamine metabolism: 2, 1
- Purine metabolism: 2, 0
- Riboflavin metabolism: 2, 2
- Fatty Acid Metabolism: 2, 0
- Fructose and mannose metabolism: 2, 2
- Glyoxylate and dicarboxylate metabolism: 2, 1
- Methylglyoxal Metabolism: 2, 1
- Tyrosine metabolism: 2, 1
- Biomass and maintenance functions: 2, 2
- Gluconeogenesis: 2, 2
- Anaplerotic Reactions: 2, 4
- Pentose and glucuronate interconversions: 2, 0
- Glycine, serine, alanine, and threonine metabolism: 2, 1
- Aminosugars metabolism: 1, 0
- Pyruvate Met: 1, 1
- Nucleotides: 1, 1
- IMP Biosynthesis: 1, 2
- Glycerolipid metabolism: 1, 1
- Coenzymes and prosthetic groups: 1, 1
- Pyrimidine metabolism: 1, 1
- Folate biosynthesis: 1, 1
- Iron uptake and metabolism: 1, 0
- Photosynthesis: 1, 0
- Central Metabolism: 1, 3
- Respiratory chain: 1, 0
- Galactose metabolism: 1, 1
- Glucan Metabolism: 1, 0
- DGLU transport: 1, 0
- Calvin cycle/Pentose phosphate pathway: 1, 0
- Butanoate metabolism: 1, 1
- Carbohydrates and related molecules: 1, 0
- Inositol phosphate metabolism: 1, 1
- Nicotinate and nicotinamide metabolism: 1, 1
- Nitrite metabolism: 1, 1
- Aromatic Acid Breakdown: 1, 0
- Nucleotides and nucleic acids: 1, 1
- Alanine, aspartate and glutamate metabolism: 1, 1
- Oxidoreduction of electron transfer metabolites: 1, 1
- Lipopolysaccharide biosynthesis: 1, 1
- Cofactor and Prosthetic Group Metabolism: 1, 2
- Aromatic Compounds Degradation, Toluene Pathway: 1, 0

Biomass reaction Biomass reaction: 0.000215957 10-Formyltetrahydrofolate + 0.497466 L-Alanine + 0.000215957 S-Adenosyl-L-methionine + 0.286451 L-Arginine + 0.233442 L-Asparagine + 0.233442 L-Aspartate + 52.4155 ATP + 0.00504062 Calcium + 0.00504062 Chloride + 0.000557809 Coenzyme A + 9.68419e-05 Co2+ + 0.129292 CTP + 0.000686609 Cu2+ + 0.0886878 L-Cysteine + 0.0253397 DATP + 0.0261638 DCTP + 0.0261638 DGTP + 0.0253397 DTTP + 0.000215957 Flavin adenine dinucleotide oxidized + 0.00650293 Fe2+ + 0.00756142 Fe3+ + 0.254849 L-Glutamine + 0.254849 L-Glutamate + 0.59329 Glycine + 0.208303 GTP + 47.0666 H2O + 0.0917461 L-Histidine + 0.281354 L-Isoleucine + 0.189029 Potassium + 0.436303 L-Leucine + 0.332324 L-Lysine + 0.148832 L-Methionine + 0.00840103 Magnesium + 0.000215957 5,10-Methylenetetrahydrofolate + 0.000669178 Mn2+ + 9.68419e-05 Menaquinol 8 + 0.00177318 Nicotinamide adenine dinucleotide + 0.000432883 Nicotinamide adenine dinucleotide phosphate + 0.179414 L-Phenylalanine + 0.214074 L-Proline + 0.000215957 Pyridoxal 5'-phosphate + 0.000215957 Riboflavin + 0.208977 L-Serine + 0.004201 Sulfate + 0.000215957 5,6,7,8-Tetrahydrofolate + 0.000215957 Thiamine diphosphate + 0.245675 L-Threonine + 0.0550478 L-Tryptophan + 0.133541 L-Tyrosine + 0.0968419 Undecaprenyl-diphospho-N-acetylmuramoyl-(N-acetylglucosamine)-L-ala-D-glu-meso-2,6-diaminopimeloyl-D-ala-D-ala + 0.139553 UTP + 0.409798 L-Valine + 0.000330231 Zinc => 52.2462 ADP + 52.2462 H+ + 52.242 Phosphate + 0.749462 Diphosphate